Pathway: Mycolic acid biosynthesis - Herbiconiux salviae
KEGG pathway hea00074
Organism: Herbiconiux salviae (Prokaryotes > Bacteria > Actinomycetota > Herbiconiux)
The steps and any description are KEGG's general ones. This genome's genes are matched to them by orthology.
Class: Metabolism > Lipid metabolism

[Reactions]
* Acetyl-CoA => Malonyl-CoA. ATP + Acetyl-CoA + HCO3- <=> ADP + Orthophosphate + Malonyl-CoA (R00742, EC 6.4.1.2). Catalysed by acetyl-CoA/propionyl-CoA/long-chain acyl-CoA carboxylase, biotin carboxylase, biotin carboxyl carrier protein: HL652_13060.
* Malonyl-CoA + Acyl-carrier protein => Malonyl-[acyl-carrier protein]. Malonyl-CoA + Acyl-carrier protein <=> CoA + Malonyl-[acyl-carrier protein] (R01626, EC 2.3.1.39). Catalysed by [acyl-carrier-protein] S-malonyltransferase: HL652_08625.
* Very-long-chain acyl-CoA => Very-long-chain alpha-carboxyacyl-CoA. ATP + Very-long-chain acyl-CoA + HCO3- <=> ADP + Orthophosphate + Very-long-chain alpha-carboxyacyl-CoA (R13256, EC 6.4.1.-). Catalysed by acetyl-CoA/propionyl-CoA/long-chain acyl-CoA carboxylase, biotin carboxylase, biotin carboxyl carrier protein: HL652_13060; propionyl-CoA/long-chain acyl-CoA carboxylase carboxyl transferase subunit: HL652_13015.
* Apo-[acyl-carrier protein] => Acyl-carrier protein. CoA + Apo-[acyl-carrier protein] <=> Adenosine 3',5'-bisphosphate + Acyl-carrier protein (R01625, EC 2.7.8.7). Catalysed by holo-[acyl-carrier protein] synthase: HL652_01380.

[Other genes on the map]
* HL652_08635: acyl carrier protein [K02078]
